Organism: Arenimonas fontis. Proteins placed by automatic annotation (unreviewed entries).

Sub-pathway: L-isoleucine from 2-oxobutanoate
Step 4 of 4: branched-chain-amino-acid transaminase (EC 2.6.1.42). Genes: ilvE (F0415_04985, A0A5B2ZBC4)
  L-leucine + 2-oxoglutarate = 4-methyl-2-oxopentanoate + L-glutamate [RHEA:18321]
  L-valine + 2-oxoglutarate = 3-methyl-2-oxobutanoate + L-glutamate [RHEA:24813]
  L-isoleucine + 2-oxoglutarate = (S)-3-methyl-2-oxopentanoate + L-glutamate [RHEA:24801]

Pathway: L-isoleucine biosynthesis (amino-acid biosynthesis) in Arenimonas fontis.
